MapMan bin: Cell cycle organisation > cell cycle control > regulation > MuvB/DREAM regulatory complexes > E2F-DP dimer > component DPa/b
Species: Carpinus fangiana
Database: MapMan bin assignment (PLAZA 5.0)
Identifier: 13.1.2.1.4.2
Parent bin: Cell cycle organisation > cell cycle control > regulation > MuvB/DREAM regulatory complexes > E2F-DP dimer

Genes assigned to this bin (1):
- Cfa016032
